L-cysteine biosynthesis in Christensenella hongkongensis

Class: Amino-acid biosynthesis. Proteins placed by automatic annotation (unreviewed entries).

Sub-pathway: L-cysteine from L-serine
Step 2 of 2: cysteine synthase (EC 2.5.1.47). Genes: CHK_2362 (A0A0M2NCQ4), CHK_2803 (A0A0M2NH81), CHK_0312 (A0A0M2NI44)
  O-acetyl-L-serine + hydrogen sulfide = L-cysteine + acetate [RHEA:14829]
